# Biosynthesis of various plant secondary metabolites - Mycobacterium lacus
KEGG pathway mlj00999
Organism: Mycobacterium lacus (Prokaryotes > Bacteria > Actinomycetota > Mycobacterium)
The steps and any description are KEGG's general ones. This genome's genes are matched to them by orthology.
Only part of this genome's gene assignments is listed here.
Class: Metabolism > Biosynthesis of other secondary metabolites

## Reactions
  L-Methionine => S-Adenosyl-L-methionine. Orthophosphate + Diphosphate + S-Adenosyl-L-methionine <=> ATP + L-Methionine + H2O (R00177, EC 2.5.1.6). Catalysed by S-adenosylmethionine synthetase: metK (MLAC_12570).
  cis-beta-D-Glucosyl-2-hydroxycinnamate => cis-2-Hydroxycinnamate. cis-beta-D-Glucosyl-2-hydroxycinnamate + H2O <=> cis-2-Hydroxycinnamate + D-Glucose (R04998, EC 3.2.1.21). Catalysed by beta-glucosidase: bglS (MLAC_40250).
